A KEGG organism pathway
Organism: Haloplanus rubicundus CBA1112 (Prokaryotes > Archaea > Methanobacteriota > Haloplanus)
Genes are placed on KEGG's reference pathway by orthology. The organism may not use every step.

Interactions and regulation (reference wiring, genes placed by orthology):
* DU484_10025 [cpxR] induces expression of DU484_04290 [degP] and DU484_16900 [PPIA].

Genes:
* DU484_10025: response regulator [K07662]
* DU484_04290: PDZ domain-containing protein [K04771; EC 3.4.21.107]
* DU484_16900: peptidylprolyl isomerase [K03767; EC 5.2.1.8]

The pathway described above: Cationic antimicrobial peptide (CAMP) resistance - Haloplanus rubicundus CBA1112
KEGG pathway haq01503
Class: Human Diseases > Drug resistance: antimicrobial

Cationic antimicrobial peptides (CAMPs) play an important role in host defense against microbial infection and are key components of the innate immune response. These are found among all classes of life ranging from prokaryotes to humans. In addition to the natural peptides, thousands of synthetic variants have been produced. CAMPs weaken the integrity of the bacterial inner and outer membranes and subsequently kill bacterial cells. On the other hand, bacteria have developed a number of mechanisms against CAMPs. These resistance mechanisms include decreased affinity to CAMPs by substitution of anionic cell surface constituents with cationic molecules; biosynthesis and crosslinking of cell envelope components; external trapping mechanisms that bind or neutralize the CAMPs by direct secretion of proteins, or the release of CAMPs binding molecules from the host cell surface; membrane efflux pumps; and production of peptidases.
